Glycerophospholipid metabolism in Domibacillus antri

Class: Membrane lipid metabolism. Proteins placed by automatic annotation (unreviewed entries).

Member: glycerol-3-phosphate dehydrogenase [NAD(P)(+)] (EC 1.1.1.94); glycerol-3-phosphate dehydrogenase (NAD(+)) (EC 1.1.1.8). Genes: gpsA (BTO30_04585, A0A1Q8Q7E2)
  sn-glycerol 3-phosphate + NAD(+) = dihydroxyacetone phosphate + NADH + H(+) [RHEA:11092]
  sn-glycerol 3-phosphate + NADP(+) = dihydroxyacetone phosphate + NADPH + H(+) [RHEA:11096]
Member: heptaprenylglyceryl phosphate synthase (EC 2.5.1.n9). Genes: pcrB (BTO30_06835, A0A1Q8Q6J0)
  sn-glycerol 1-phosphate + all-trans-heptaprenyl diphosphate = 3-heptaprenyl-sn-glycero-1-phosphate + diphosphate [RHEA:33495]
